Organism: Yersinia pestis CO92
Source: YPES214092Cyc 21.5 (computationally predicted pathway/genome database)

Reaction steps:
1. 4-aminobutanoate + 2-oxoglutarate => succinate semialdehyde + L-glutamate (EC 2.6.1.19)
   enzyme: 4-aminobutyrate aminotransferase, encoded by goaG (YPO2844)
2. succinate semialdehyde + H2O + NAD+ => succinate + NADH + 2 H+ (EC 1.2.1.24)
   no enzyme is linked to this step in the database

Genes (1): YPO_RS15190

Pathway name: 4-aminobutyrate degradation

Identifier: PWY-6535
Synonyms: γ-amino-butyrate shunt; GABA degradation
Pathway class: 4-Aminobutanoate Degradation
Part of: superpathway of 4-aminobutyrate degradation
Evidence: computational
